# Alanine, aspartate and glutamate metabolism - Nicotiana tabacum (common tobacco)
KEGG pathway nta00250
Organism: Nicotiana tabacum (common tobacco) (Eukaryotes > Plants > Eudicots > Nightshade family)
The steps and any description are KEGG's general ones. This genome's genes are matched to them by orthology.
Class: Metabolism > Amino acid metabolism

GABA (gamma-Aminobutyrate) shunt (module M00027, complete in this genome):
1) L-Glutamate => 4-Aminobutanoate. L-Glutamate <=> 4-Aminobutanoate + CO2 (R00261, EC 4.1.1.15). Catalysed by glutamate decarboxylase: 107794144, 107789472, NtGAD2 (107809522), 107797840, 107815063, 107804984, 107819266, NtGAD1 (107798147).
2) 4-Aminobutanoate <=> Succinate semialdehyde. 4-Aminobutanoate + Pyruvate <=> Succinate semialdehyde + L-Alanine (R10178, EC 2.6.1.96). Catalysed by 4-aminobutyrate---pyruvate transaminase: 107812914, 107759660, 107784412, 107832742, 107759965, 107802933, 107821173.
3) Succinate semialdehyde => Succinate. Succinate semialdehyde + NAD+ + H2O <=> Succinate + NADH + H+ (R00713, EC 1.2.1.24). Catalysed by succinate-semialdehyde dehydrogenase, mitochondrial: 107830185, 107792837.

Further reactions:
  L-Glutamate <=> Ammonia + 2-Oxoglutarate. L-Glutamate + NAD+ + H2O <=> 2-Oxoglutarate + Ammonia + NADH + H+ (R00243, EC 1.4.1.3). Catalysed by glutamate dehydrogenase (NAD(P)+): 107768764, 107782142, 107790490, gdh2 (107799349), 107828885, 107762966, 107766961, 107828396, gdh1 (107778990), 107805677.
  L-Glutamate <=> Ammonia + 2-Oxoglutarate. L-Glutamate + NADP+ + H2O <=> 2-Oxoglutarate + Ammonia + NADPH + H+ (R00248, EC 1.4.1.3, 1.4.1.4). Catalysed by glutamate dehydrogenase (NAD(P)+): 107768764, 107782142, 107790490, gdh2, 107828885, 107762966, 107766961, 107828396, gdh1, 107805677; glutamate dehydrogenase (NADP+): 107830810, 107794755.
  L-Glutamate => L-Glutamine. ATP + L-Glutamate + Ammonia <=> ADP + Orthophosphate + L-Glutamine (R00253, EC 6.3.1.2). Catalysed by glutamine synthetase: 107793405, 107789070, 107827398, 107807051, nepGS (107766022), nepGS (107802035), Gln1-5 (107825623), Gln1-3 (107777858).
  L-Glutamine => Ammonia + L-Glutamate. L-Glutamine + H2O <=> L-Glutamate + Ammonia (R00256, EC 6.3.5.5). Catalysed by carbamoyl-phosphate synthase large subunit: 107823266, CARB (107785631); carbamoyl-phosphate synthase small subunit: 107778194, 107793380.
  L-Glutamine => Carbamoyl phosphate. 2 ATP + L-Glutamine + HCO3- + H2O <=> 2 ADP + Orthophosphate + L-Glutamate + Carbamoyl phosphate (R00575, EC 6.3.5.5). Catalysed by carbamoyl-phosphate synthase large subunit: 107823266, CARB; carbamoyl-phosphate synthase small subunit: 107778194, 107793380.
  2-Oxoglutaramate => 2-Oxoglutarate. 2-Oxoglutaramate + H2O <=> 2-Oxoglutarate + Ammonia (R00269, EC 3.5.1.3). Catalysed by omega-amidase: 107799733, 107771474, 107821944, 107831154, 107807328, 107807526, 107817427.
  L-Glutamine => D-Glucosamine 6-phosphate. L-Glutamine + D-Fructose 6-phosphate <=> L-Glutamate + D-Glucosamine 6-phosphate (R00768, EC 2.6.1.16). Catalysed by glutamine---fructose-6-phosphate transaminase (isomerizing): 107799616, 107823414, 107787623.
  L-Glutamine => 5-Phosphoribosylamine. 5-Phosphoribosylamine + Diphosphate + L-Glutamate <=> L-Glutamine + 5-Phospho-alpha-D-ribose 1-diphosphate + H2O (R01072, EC 2.4.2.14). Catalysed by amidophosphoribosyltransferase: purF (107782151), 107793733, 107766358, 107813749.
  (S)-1-Pyrroline-5-carboxylate <=> L-Glutamate. (S)-1-Pyrroline-5-carboxylate + NAD+ + 2 H2O <=> L-Glutamate + NADH + H+ (R00707, EC 1.2.1.88). Catalysed by 1-pyrroline-5-carboxylate dehydrogenase: 107779493, 107786410.
  (S)-1-Pyrroline-5-carboxylate <=> L-Glutamate. (S)-1-Pyrroline-5-carboxylate + NADP+ + 2 H2O <=> L-Glutamate + NADPH + H+ (R00708, EC 1.2.1.88). Catalysed by 1-pyrroline-5-carboxylate dehydrogenase: 107779493, 107786410.
  L-Alanine <=> Pyruvate. L-Alanine + 2-Oxoglutarate <=> Pyruvate + L-Glutamate (R00258, EC 2.6.1.2). Catalysed by alanine transaminase: 107800103, 107795521, 107788950, 107821527; glutamate--glyoxylate aminotransferase: 107829867, 107797758, 107803058, 107806358.
  L-Alanine => Pyruvate. L-Alanine + Glyoxylate <=> Pyruvate + Glycine (R00369, EC 2.6.1.44). Catalysed by alanine-glyoxylate transaminase / (R)-3-amino-2-methylpropionate-pyruvate transaminase: 107828015, 107827733, 107815286, 107769579, 107803383, 107825954; alanine-glyoxylate transaminase / serine-glyoxylate transaminase / serine-pyruvate transaminase: 107827351, 107795801; glutamate--glyoxylate aminotransferase: 107829867, 107797758, 107803058, 107806358.
  2-Oxosuccinamate => Oxaloacetate. 2-Oxosuccinamate + H2O <=> Oxaloacetate + Ammonia (R00348, EC 3.5.1.3). Catalysed by omega-amidase: 107799733, 107771474, 107821944, 107831154, 107807328, 107807526, 107817427.
  L-Aspartate <=> Oxaloacetate. L-Aspartate + 2-Oxoglutarate <=> Oxaloacetate + L-Glutamate (R00355, EC 2.6.1.1). Catalysed by aspartate aminotransferase, chloroplastic: 107820992, 107763872; aspartate aminotransferase, cytoplasmic: 107800998, 107825707, 107773771, 107778680; aspartate aminotransferase, mitochondrial: 107788146, 107801037, 107784587, 107795133.
  L-Aspartate => Oxaloacetate. L-Aspartate + H2O + Oxygen <=> Oxaloacetate + Ammonia + Hydrogen peroxide (R00357, EC 1.4.3.16). Catalysed by L-aspartate oxidase: 107786294, 107793235, 107775324, 107809102.
  L-Asparagine => L-Aspartate. L-Asparagine + H2O <=> L-Aspartate + Ammonia (R00485, EC 3.5.1.1). Catalysed by L-asparaginase / beta-aspartyl-peptidase: 107796626, 107780184, 107781429, 107788825, 107770841.
  L-Aspartate <=> L-Asparagine. ATP + L-Aspartate + L-Glutamine + H2O <=> AMP + Diphosphate + L-Asparagine + L-Glutamate (R00578, EC 6.3.5.4). Catalysed by asparagine synthase (glutamine-hydrolysing): 107792671, 107815637, 107830560, 107790669, din6 (107794767), 107813403, 107817957.
  L-Aspartate => N6-(1,2-Dicarboxyethyl)-AMP. GTP + IMP + L-Aspartate <=> GDP + Orthophosphate + N6-(1,2-Dicarboxyethyl)-AMP (R01135, EC 6.3.4.4). Catalysed by adenylosuccinate synthase: 107788158, AMPSase (107819886), 107762705, 107766315.
  N6-(1,2-Dicarboxyethyl)-AMP => Fumarate. N6-(1,2-Dicarboxyethyl)-AMP <=> Fumarate + AMP (R01083, EC 4.3.2.2). Catalysed by adenylosuccinate lyase: 107788150, 107773133, purB (107797212), 107810797.
  L-Aspartate => N-Carbamoyl-L-aspartate. Carbamoyl phosphate + L-Aspartate <=> Orthophosphate + N-Carbamoyl-L-aspartate (R01397, EC 2.1.3.2). Catalysed by aspartate carbamoyltransferase catalytic subunit: 107815103, 107805660.
  L-Aspartate => N-(L-Arginino)succinate. ATP + L-Citrulline + L-Aspartate <=> AMP + Diphosphate + N-(L-Arginino)succinate (R01954, EC 6.3.4.5). Catalysed by argininosuccinate synthase: 107780821, 107784999.
  N-(L-Arginino)succinate => Fumarate. N-(L-Arginino)succinate <=> Fumarate + L-Arginine (R01086, EC 4.3.2.1). Catalysed by argininosuccinate lyase: 107783840, 107813406.

Compounds on the reference map, across all species:
Ammonia; Pyruvate; L-Glutamate; 2-Oxoglutarate; Oxaloacetate; L-Alanine; Succinate; L-Aspartate; L-Glutamine; Fumarate; L-Asparagine; Citrate; Carbamoyl phosphate; Succinate semialdehyde; 4-Aminobutanoate; D-Glucosamine 6-phosphate; D-Aspartate; N-Carbamoyl-L-aspartate; 2-Oxoglutaramate; N-Acetyl-L-aspartate; 2-Oxosuccinamate; 5-Phosphoribosylamine; N-(L-Arginino)succinate; N6-(1,2-Dicarboxyethyl)-AMP; (S)-1-Pyrroline-5-carboxylate; N-Acetylaspartylglutamate; beta-Citryl-L-glutamate; N-Acetylaspartylglutamylglutamate

Modules complete in this genome:
  GABA (gamma-Aminobutyrate) shunt (M00027)

Related pathways:
  Glycolysis / Gluconeogenesis; Citrate cycle (TCA cycle); Arginine biosynthesis; Purine metabolism; Pyrimidine metabolism; Glycine, serine and threonine metabolism; Monobactam biosynthesis; Lysine biosynthesis; Arginine and proline metabolism; Histidine metabolism; beta-Alanine metabolism; Cyanoamino acid metabolism; D-Amino acid metabolism; Glutathione metabolism; Amino sugar and nucleotide sugar metabolism; Pyruvate metabolism; Glyoxylate and dicarboxylate metabolism; Butanoate metabolism; C5-Branched dibasic acid metabolism; Nicotinate and nicotinamide metabolism; Pantothenate and CoA biosynthesis; Porphyrin metabolism; Nitrogen metabolism
